Phenylalanine metabolism in Lachnospiraceae nov ERR1203952
Subsystem of AGORA2 Lachnospiraceae nov ERR1203952, a genome-scale metabolic model of Lachnospiraceae nov ERR1203952, version 2.01. It holds 10 reactions and 11 genes.
Reactions are grouped by the subsystem they have in other AGORA2 strains.

- D-Erythrose 4-phosphate + Water + Phosphoenolpyruvate -> 2-Dehydro-3-deoxy-D-arabino-heptonate 7-phosphate + hydrogenphosphate in the cytoplasm. 3-deoxy-D-arabino-heptulosonate 7-phosphate synthetase (EC 4.1.2.15), encoded by ERR1203952.contigs.RAST.CDS.3371 and ERR1203952.contigs.RAST.CDS.2691 and unknown gene.
- 2-Dehydro-3-deoxy-D-arabino-heptonate 7-phosphate -> 3-Dehydroquinate + hydrogenphosphate in the cytoplasm. 3-dehydroquinate synthase (EC 4.2.3.4), encoded by ERR1203952.contigs.RAST.CDS.1885.
- 3-Dehydroquinate -> 3-Dehydroshikimate + Water in the cytoplasm. 3-dehydroquinate dehydratase, irreversible (EC 4.2.1.10), encoded by ERR1203952.contigs.RAST.CDS.2358.
- 3-Dehydroshikimate + proton + Nicotinamide adenine dinucleotide phosphate - reduced <-> Nicotinamide adenine dinucleotide phosphate + Shikimate in the cytoplasm. shikimate dehydrogenase (EC 1.1.1.25), encoded by ERR1203952.contigs.RAST.CDS.2359.
- ATP + Shikimate -> ADP + proton + Shikimate 5-phosphate in the cytoplasm. shikimate kinase (EC 2.7.1.71), encoded by ERR1203952.contigs.RAST.CDS.936.
- Phosphoenolpyruvate + Shikimate 5-phosphate <-> 5-O-(1-Carboxyvinyl)-3-phosphoshikimate + hydrogenphosphate in the cytoplasm. 3-phosphoshikimate 1-carboxyvinyltransferase (EC 2.5.1.19), encoded by ERR1203952.contigs.RAST.CDS.2693.
- 5-O-(1-Carboxyvinyl)-3-phosphoshikimate -> chorismate + hydrogenphosphate in the cytoplasm. chorismate synthase (EC 4.2.3.5), encoded by ERR1203952.contigs.RAST.CDS.558.
- L-Arogenate + Oxaloacetate <-> L-aspartate + Prephenate in the cytoplasm. L-arogenate:2-oxoglutarate aminotransferase (EC 2.6.1.57), encoded by ERR1203952.contigs.RAST.CDS.2206.
- proton + Prephenate -> Carbon dioxide + Water + keto-phenylpyruvate in the cytoplasm. prephenate dehydratase (EC 4.2.1.51), encoded by ERR1203952.contigs.RAST.CDS.3471.
- 2-Oxoglutarate + L-phenylalanine <-> L-glutamate + keto-phenylpyruvate in the cytoplasm. Phenylalanine Transaminase (EC 2.6.1.1, 2.6.1.42, 2.6.1.5, 2.6.1.57, 2.6.1.58, 2.6.1.9), encoded by ERR1203952.contigs.RAST.CDS.2206 or (unknown gene and ERR1203952.contigs.RAST.CDS.1765).

Genes: ERR1203952.contigs.RAST.CDS.558, ERR1203952.contigs.RAST.CDS.3371, ERR1203952.contigs.RAST.CDS.2691, ERR1203952.contigs.RAST.CDS.1885, ERR1203952.contigs.RAST.CDS.2358, ERR1203952.contigs.RAST.CDS.2206, ERR1203952.contigs.RAST.CDS.1765, ERR1203952.contigs.RAST.CDS.3471, ERR1203952.contigs.RAST.CDS.2693, ERR1203952.contigs.RAST.CDS.2359, ERR1203952.contigs.RAST.CDS.936